MapMan bin: Protein translocation > chloroplast > thylakoid membrane SRP insertion system > stromal sorting factor (STIC2)
Species: Ananas comosus
Database: MapMan bin assignment (PLAZA 5.0)
Identifier: 23.1.7.2
Parent bin: Protein translocation > chloroplast > thylakoid membrane SRP insertion system

Genes assigned to this bin (1):
- LOC109725189 (nucleoid-associated protein At4g30620, chloroplastic-like)
